Valine, leucine, and isoleucine metabolism in Brevundimonas diminuta 470 4
Subsystem of AGORA2 Brevundimonas diminuta 470 4, a genome-scale metabolic model of Brevundimonas diminuta 470 4, version 2.01. It holds 48 reactions and 40 genes.

reaction | equation | compartment | EC | gene rule | PMID
3HBCOAHL: 3-hydroxyisobutyryl-CoA hydrolase | (S)-3-Hydroxyisobutyryl-CoA + Water => 3-hydroxy-2-methylpropanoate + Coenzyme A + proton | cytosol | 3.1.2.4 | g.29103.CDS.2902 or g.29103.CDS.2902 | -
HIBD: 3 hydroxyisobutyrate dehydrogenase | 3-hydroxy-2-methylpropanoate + Nicotinamide adenine dinucleotide => 2-methyl-3-oxopropanoate + proton + Nicotinamide adenine dinucleotide - reduced | cytosol | 1.1.1.31 | g.29103.CDS.3058 or (g.29103.CDS.614 or g.29103.CDS.2348) or g.29103.CDS.3058 | -
MMSAD1: methylmalonate-semialdehyde dehydrogenase | 2-methyl-3-oxopropanoate + Coenzyme A + Nicotinamide adenine dinucleotide => Carbon dioxide + Nicotinamide adenine dinucleotide - reduced + Propanoyl-CoA | cytosol | 1.2.1.27 | g.29103.CDS.1 | -
ACOADH2: acyl-CoA dehydrogenase (Isobutiryl-CoA) | 2 isobutyryl-CoA(4-) + O2 => 2 2-Methylprop-2-enoyl-CoA + 2 Water | cytosol | 1.3.8.1 | g.29103.CDS.1813 or g.29103.CDS.2646 or g.29103.CDS.1196 | -
DHAD1: dihydroxy-acid dehydratase (2,3-dihydroxy-3-methylbutanoate) | (R)-2,3-Dihydroxy-3-methylbutanoate => 3-methyl-2-oxobutanoate + Water | cytosol | 4.2.1.9 | 1035191.3.23.peg | -
3MOBDC2: Branched-chain alpha-keto acid dehydrogenase, E1 component, beta subunit (EC 1.2.4.4) | 3-methyl-2-oxobutanoate + proton + Thiamine diphosphate => 2-Methyl-1-hydroxypropyl-TPP + Carbon dioxide | cytosol | 1.2.4.4 | g.29103.CDS.2881 and g.29103.CDS.2725 | -
LPAMMPT | 2-Methyl-1-hydroxypropyl-TPP + lipoamide <=> S-(2-Methylpropanoyl)-dihydrolipoamide + Thiamine diphosphate | cytosol | 1.2.4.4 | g.29103.CDS.2881 and g.29103.CDS.2725 | -
DHLCOALT: 2-methylpropanoyl-coa[c]:enzyme N6-(dihydrolipoyl)lysine | dihydrolipoamide + isobutyryl-CoA(4-) <=> S-(2-Methylpropanoyl)-dihydrolipoamide + Coenzyme A | cytosol | 2.3.1.168 | g.29103.CDS.2476 | -
3MOPDC2: 3 methyl 2 oxopentanoate decarboxylase | 3-methyl-2-oxopentanoate + proton + Thiamine diphosphate => 2-Methyl-1-hydroxybutyl-TPP + Carbon dioxide | cytosol | 1.2.4.4 | g.29103.CDS.2725 and g.29103.CDS.2881 | -
LPAMMBT2 | 2-Methyl-1-hydroxybutyl-TPP + lipoamide <=> S-(2-Methylbutanoyl)-dihydrolipoamide + Thiamine diphosphate | cytosol | 1.2.4.4 | g.29103.CDS.2725 and g.29103.CDS.2881 | -
2MEBCOADH: (S)-2-methylbutanoyl-CoA:enzyme N6-(dihydrolipoyl)lysine S-(2-methylbutanoyl)transferase | 2-methylbutanoyl-CoA(4-) + dihydrolipoamide <=> S-(2-Methylbutanoyl)-dihydrolipoamide + Coenzyme A | cytosol | 2.3.1.168 | g.29103.CDS.2476 | -
3MEBCOADH: 3-methylbutanoyl-CoA:enzyme N6-(dihydrolipoyl)lysine | dihydrolipoamide + Isovaleryl-CoA <=> S-(2-Methylbutanoyl)-dihydrolipoamide + Coenzyme A | cytosol | 2.3.1.168 | g.29103.CDS.2476 | -
4MOPDC2: 4-methyl-2-oxopentanoate decarboxylase | 4-methyl-2-oxopentanoate + proton + Thiamine diphosphate => 3-Methyl-1-hydroxybutyl-TPP + Carbon dioxide | cytosol | 1.2.4.4 | g.29103.CDS.2725 and g.29103.CDS.2881 | -
LPAMMBT | 3-Methyl-1-hydroxybutyl-TPP + lipoamide <=> S-(3-Methylbutanoyl)-dihydrolipoamide + Thiamine diphosphate | cytosol | 1.2.4.4 | g.29103.CDS.2725 and g.29103.CDS.2881 | -
ACHBPL: (S)-2-Aceto-2-hydroxybutanoate pyruvate-lyase (carboxylating) | 2-Oxobutanoate + Hydroxy ethyl Thiamin diphosphate <=> (S)-2-Aceto-2-hydroxybutanoate + Thiamine diphosphate | cytosol | 2.2.1.6 | 1035191.3.21_6.peg | -
2AHBUTI: (S)-2-Aceto-2-hydroxybutanoate isomerase | (S)-2-Aceto-2-hydroxybutanoate <=> (R)-3-Hydroxy-3-methyl-2-oxopentanoate | cytosol | 1.1.1.86, 5.4.99.3 | g.29103.CDS.617 or g.29103.CDS.617 | -
23DHMPO: (R)-2,3-Dihydroxy-3-methylpentanoate:NADP+ oxidoreductase | (R)-2,3-Dihydroxy-3-methylpentanoate + Nicotinamide adenine dinucleotide phosphate <=> (R)-3-Hydroxy-3-methyl-2-oxopentanoate + proton + Nicotinamide adenine dinucleotide phosphate - reduced | cytosol | 1.1.1.86 | g.29103.CDS.617 or g.29103.CDS.617 | -
KARA2: ketol-acid reductoisomerase (2-Acetolactate) | (S)-2-Aceto-2-hydroxybutanoate + proton + Nicotinamide adenine dinucleotide phosphate - reduced <=> (R)-2,3-Dihydroxy-3-methylpentanoate + Nicotinamide adenine dinucleotide phosphate | cytosol | 1.1.1.86 | 1035191.3.22.peg | -
DHAD2: Dihydroxy-acid dehydratase (2,3-dihydroxy-3-methylpentanoate) | (R)-2,3-Dihydroxy-3-methylpentanoate => 3-methyl-2-oxopentanoate + Water | cytosol | 4.2.1.9 | 1035191.3.23.peg | -
ILETA: Isoleucine Transaminase | 2-Oxoglutarate + L-isoleucine <=> 3-methyl-2-oxopentanoate + L-glutamate | cytosol | 2.6.1.42 | 1035191.3.18_18.peg or 1035191.3.871_18.peg | -
OIVD3: 2-oxoisovalerate dehydrogenase (acylating; 3-methyl-2-oxopentanoate) | 3-methyl-2-oxopentanoate + Coenzyme A + Nicotinamide adenine dinucleotide => 2-methylbutanoyl-CoA(4-) + Carbon dioxide + Nicotinamide adenine dinucleotide - reduced | cytosol | 1.2.1.25 | - | -
2MECOAOX: (S)-2-methylbutanoyl-coa[c]:acceptor 2,3-oxidoreductase | 2-methylbutanoyl-CoA(4-) + Flavin adenine dinucleotide oxidized <=> 2-methylcrotonoyl-CoA(4-) + Flavin adenine dinucleotide reduced | cytosol | 1.3.8.1, 1.3.8.7, 1.3.99.12 | - | -
ACOAD20: (S)-2-methylbutanoyl-CoA:oxygen 2,3-oxidoreductase | 2 2-methylbutanoyl-CoA(4-) + O2 => 2 2-methylcrotonoyl-CoA(4-) + 2 Water | cytosol | 1.3.8.1 | g.29103.CDS.228 or (g.29103.CDS.1196 or g.29103.CDS.2646 or g.29103.CDS.1813) | -
LEUTA: Leucine Transaminase | 2-Oxoglutarate + L-leucine <=> 4-methyl-2-oxopentanoate + L-glutamate | cytosol | 2.6.1.42, 2.6.1.6, 2.6.1.67 | 1035191.3.18_18.peg or 1035191.3.871_18.peg | -
OIVD1r: 2-oxoisovalerate dehydrogenase (acylating; 4-methyl-2-oxopentaoate) | 4-methyl-2-oxopentanoate + Coenzyme A + Nicotinamide adenine dinucleotide <=> Carbon dioxide + Isovaleryl-CoA + Nicotinamide adenine dinucleotide - reduced | cytosol | 1.2.1.25 | - | -
ACOAD8: 3-Methylbutanoyl-CoA:(acceptor) 2,3-oxidoreductase | Flavin adenine dinucleotide oxidized + Isovaleryl-CoA <=> 3-methylbut-2-enoyl-CoA(4-) + Flavin adenine dinucleotide reduced | cytosol | 1.3.8.4 | g.29103.CDS.2783 or g.29103.CDS.751 | -
MCCCr: Methylcrotonyl-CoA carboxylase | 3-methylbut-2-enoyl-CoA(4-) + ATP + Bicarbonate <=> trans-3-methylglutaconyl-CoA(5-) + ADP + proton + hydrogenphosphate | cytosol | 6.4.1.4 | g.29103.CDS.2843 or (g.29103.CDS.2331 and unknown gene) | -
MGCOAH: (S)-3-Hydroxy-3-methylglutaryl-CoA hydro-lyase | Hydroxymethylglutaryl-CoA <=> trans-3-methylglutaconyl-CoA(5-) + Water | cytosol | 4.2.1.18 | g.29103.CDS.2670 or g.29103.CDS.2670 | -
VALTA: Valine Transaminase | 2-Oxoglutarate + L-valine <=> 3-methyl-2-oxobutanoate + L-glutamate | cytosol | 2.6.1.42, 2.6.1.6 | 1035191.3.18_18.peg or 1035191.3.871_18.peg | -
3MOBS: 3-methyl-2-oxobutanoate synthase | 3-Carboxy-3-hydroxy-4-methylpentanoate + Coenzyme A + proton <=> 3-methyl-2-oxobutanoate + Acetyl-CoA + Water | cytosol | 2.3.3.13, 4.1.3.12 | 1035191.3.19.peg | -
L_VALMOD: Valine dehydrogenase (NAD+) | Water + Nicotinamide adenine dinucleotide + L-valine <=> 3-methyl-2-oxobutanoate + proton + Nicotinamide adenine dinucleotide - reduced + Ammonium | cytosol | 1.4.1.23 | 1035191.3.879.peg | -
VPAMTr: Valine-pyruvate aminotransferase, reversible | Pyruvate + L-valine <=> 3-methyl-2-oxobutanoate + L-alanine | cytosol | 2.6.1.66 | 1035191.3.1309.peg | -
ACLS_a: pyruvatethiamin diphosphate acetaldehydetransferase | proton + Pyruvate + Thiamine diphosphate => Carbon dioxide + Hydroxy ethyl Thiamin diphosphate | cytosol | 2.2.1.6 | 1035191.3.peg.21 | -
ACLS_b: 2-Acetolactate pyruvate-lyase (carboxylating) | (S)-2-Acetolactate + Thiamine diphosphate <=> Hydroxy ethyl Thiamin diphosphate + Pyruvate | cytosol | 2.2.1.6 | 1035191.3.21_6.peg | -
LPAMS: Lipoamide synthase | S-Acetyldihydrolipoamide + Thiamine diphosphate => Hydroxy ethyl Thiamin diphosphate + lipoamide | cytosol | 1.2.4.1 | g.29103.CDS.2030 and g.29103.CDS.2433 | -
IPMD2: (2R,3S)-3-methylmalate:NAD+ oxidoreductase | D-erythro-3-Methylmalate + Nicotinamide adenine dinucleotide => 2-Oxobutanoate + Carbon dioxide + Nicotinamide adenine dinucleotide - reduced | cytosol | - | 1035191.3.15.peg or 1035191.3.2451.peg | -
IPMDr: 3-isopropylmalate dehydrogenase (EC 1.1.1.85) | 3-Carboxy-2-hydroxy-4-methylpentanoate + Nicotinamide adenine dinucleotide <=> 3-Carboxy-4-methyl-2-oxopentanoate + proton + Nicotinamide adenine dinucleotide - reduced | cytosol | 1.1.1.85 | 1035191.3.15.peg or 1035191.3.2451.peg | -
OMCDC: 2-Oxo-4-methyl-3-carboxypentanoate decarboxylation | 3-Carboxy-4-methyl-2-oxopentanoate + proton => 4-methyl-2-oxopentanoate + Carbon dioxide | cytosol | 1.1.1.85 | - | -
IPPMIa: 3-isopropylmalate dehydratase | 3-Carboxy-2-hydroxy-4-methylpentanoate <=> 2-Isopropylmaleate + Water | cytosol | 4.2.1.33 | 1035191.3.16_16.peg or 1035191.3.17_15.peg or 1035191.3.233_15.peg or 1035191.3.234_16.peg | -
IPPMIb: 2-isopropylmalate hydratase | 2-Isopropylmaleate + Water <=> 3-Carboxy-3-hydroxy-4-methylpentanoate | cytosol | 4.2.1.33 | 1035191.3.16_16.peg or 1035191.3.17_15.peg or 1035191.3.233_15.peg or 1035191.3.234_16.peg | -
KARA1: ketol-acid reductoisomerase (2,3-dihydroxy-3-methylbutanoate) | (R)-2,3-Dihydroxy-3-methylbutanoate + Nicotinamide adenine dinucleotide phosphate <=> (S)-2-Acetolactate + proton + Nicotinamide adenine dinucleotide phosphate - reduced | cytosol | 1.1.1.86 | 1035191.3.22.peg | -
ALACI: (S)-2-Acetolactate isomerase | (S)-2-Acetolactate <=> 2-Oxo-3-hydroxyisovalerate | cytosol | 5.4.99.3, 1.1.1.86 | 1035191.3.22.peg | -
KARA3: ketol-acid reductoisomerase (2,3-dihydroxy-3-methylbutanoate) | (R)-2,3-Dihydroxy-3-methylbutanoate + Nicotinamide adenine dinucleotide phosphate <=> 2-Oxo-3-hydroxyisovalerate + proton + Nicotinamide adenine dinucleotide phosphate - reduced | cytosol | 1.1.1.86 | 1035191.3.22.peg | -
LLEUD: L-leucine:NAD+ oxidoreductase(deaminating) irreversible | Water + L-leucine + Nicotinamide adenine dinucleotide => 4-methyl-2-oxopentanoate + proton + Nicotinamide adenine dinucleotide - reduced + Ammonium | cytosol | - | 1035191.3.879.peg | -
L_ILE3MRi: ile-L[c]:nad[c]+ oxidoreductase(deaminating) irreversible | Water + L-isoleucine + Nicotinamide adenine dinucleotide => 3-methyl-2-oxopentanoate + proton + Nicotinamide adenine dinucleotide - reduced + Ammonium | cytosol | - | 1035191.3.879.peg | -
MACCOAT: 2-Methylacetyl-CoA thiolase | 2-methylacetoacetyl-CoA(4-) + Coenzyme A => Acetyl-CoA + Propanoyl-CoA | cytosol | 2.3.1.16 | g.29103.CDS.1469 or g.29103.CDS.1370 or g.29103.CDS.1106 or g.29103.CDS.2339 or g.29103.CDS.2384 | -
MMSAD3: methylmalonate-semialdehyde dehydrogenase (malonic semialdehyde) | Coenzyme A + 3-oxopropanoate + Nicotinamide adenine dinucleotide => Acetyl-CoA + Carbon dioxide + Nicotinamide adenine dinucleotide - reduced | cytosol | 1.2.1.27 | g.29103.CDS.1 | -
OCOAT1: 3-oxoacid CoA-transferase (Succinyl-CoA: acetoacetate) | Acetoacetate + Succinyl-CoA => Acetoacetyl-CoA + Succinate | cytosol | 2.8.3.5 | - | -